MapMan bin: 1 > 3 > 4 > 2
Species: Solanum tuberosum
Database: MapMan bin assignment (Mercator4 v7, UniTato)
Identifier: 1.3.4.2
Parent bin: Photosynthesis > photorespiration > glycine decarboxylase complex

Genes assigned to this bin (1):
- Soltu.DM.02G020350
